Organism: Alkalicoccobacillus porphyridii. Proteins placed by automatic annotation (unreviewed entries).

Member: tRNA (guanine(46)-N(7))-methyltransferase (EC 2.1.1.33). Genes: trmB (FN960_00665, A0A554A327)
  guanosine(46) in tRNA + S-adenosyl-L-methionine = N(7)-methylguanosine(46) in tRNA + S-adenosyl-L-homocysteine [RHEA:42708]

Pathway: N(7)-methylguanine-tRNA biosynthesis (trna modification) in Alkalicoccobacillus porphyridii.
